Propanoate degradation in Kocuria soli

Class: Organic acid metabolism. Proteins placed by automatic annotation (unreviewed entries).

Member: aconitate hydratase (EC 4.2.1.3). Genes: acnA (EDL96_03915, A0A3N3ZRG2)
  citrate = D-threo-isocitrate [RHEA:10336]
Member: methylisocitrate lyase (EC 4.1.3.30). Genes: prpB (EDL96_04695, A0A3N3ZVF1)
  (2S,3R)-3-hydroxybutane-1,2,3-tricarboxylate = pyruvate + succinate [RHEA:16809]
Member: 3-isopropylmalate dehydratase (EC 4.2.1.33). Genes: leuC (EDL96_07565, A0A3N3ZPL7)
  (2R,3S)-3-isopropylmalate = (2S)-2-isopropylmalate [RHEA:32287]
